A KEGG organism pathway
Organism: Acinetobacter vivianii (Prokaryotes > Bacteria > other Gammaproteobacteria > Acinetobacter)
Projected from a reference pathway through KEGG orthologs, so not all of it need apply to this organism.

Reaction sequence 1
(1) Phosphoenolpyruvate + CO2 => Oxaloacetate. Orthophosphate + Oxaloacetate <=> H2O + Phosphoenolpyruvate + CO2 (R00345, EC 4.1.1.31). Catalysed by phosphoenolpyruvate carboxylase: ppc (LF296_00180).
(2) Oxaloacetate => (S)-Malate. (S)-Malate + NAD+ <=> Oxaloacetate + NADH + H+ (R00342, EC 1.1.1.37). Catalysed by malate dehydrogenase: LF296_15995.

Reaction sequence 2 (genes listed for only part of it)
(1) CO2 + D-Ribulose 1,5-bisphosphate => 3-Phospho-D-glycerate. Reaction R00024. No gene is listed for this step.
(2) 3-Phospho-D-glycerate => 3-Phospho-D-glyceroyl phosphate. ATP + 3-Phospho-D-glycerate <=> ADP + 3-Phospho-D-glyceroyl phosphate (R01512, EC 2.7.2.3). Catalysed by phosphoglycerate kinase: LF296_06990.
(3) 3-Phospho-D-glyceroyl phosphate => D-Glyceraldehyde 3-phosphate. D-Glyceraldehyde 3-phosphate + Orthophosphate + NAD+ <=> 3-Phospho-D-glyceroyl phosphate + NADH + H+ (R01061, EC 1.2.1.12). Catalysed by glyceraldehyde 3-phosphate dehydrogenase (phosphorylating): LF296_06435, LF296_13075.
(4) D-Glyceraldehyde 3-phosphate <=> Glycerone phosphate (R01015, EC 5.3.1.1). Catalysed by triosephosphate isomerase (TIM): tpiA (LF296_16770).
(5) D-Glyceraldehyde 3-phosphate + Glycerone phosphate => D-Fructose 1,6-bisphosphate. D-Fructose 1,6-bisphosphate <=> Glycerone phosphate + D-Glyceraldehyde 3-phosphate (R01068, EC 4.1.2.13). Catalysed by fructose-bisphosphate aldolase, class II: fba (LF296_09855).
(6) D-Fructose 1,6-bisphosphate => D-Fructose 6-phosphate. D-Fructose 1,6-bisphosphate + H2O <=> D-Fructose 6-phosphate + Orthophosphate (R00762, EC 3.1.3.11). Catalysed by fructose-1,6-bisphosphatase I: LF296_06000.
(7) D-Fructose 6-phosphate + D-Glyceraldehyde 3-phosphate <=> D-Erythrose 4-phosphate + D-Xylulose 5-phosphate (R01067, EC 2.2.1.1). Catalysed by transketolase: LF296_05760, LF296_05765, tkt (LF296_07425).
(8) D-Erythrose 4-phosphate + Glycerone phosphate => Sedoheptulose 1,7-bisphosphate. Sedoheptulose 1,7-bisphosphate <=> Glycerone phosphate + D-Erythrose 4-phosphate (R01829, EC 4.1.2.13). Catalysed by fructose-bisphosphate aldolase, class II: fba.
(9) From the product of step 7: D-Erythrose 4-phosphate + D-Fructose 6-phosphate => Sedoheptulose 7-phosphate + D-Glyceraldehyde 3-phosphate. Sedoheptulose 7-phosphate + D-Glyceraldehyde 3-phosphate <=> D-Erythrose 4-phosphate + D-Fructose 6-phosphate (R08575, EC 2.2.1.2). Catalysed by transaldolase: tal (LF296_06760).
(10) From the product of step 8: Sedoheptulose 1,7-bisphosphate => Sedoheptulose 7-phosphate. Reaction R01845. No gene is listed for this step.
(11) Sedoheptulose 7-phosphate + D-Glyceraldehyde 3-phosphate <=> D-Ribose 5-phosphate + D-Xylulose 5-phosphate (R01641, EC 2.2.1.1). Catalysed by transketolase: LF296_05760, LF296_05765, tkt.
(12) D-Ribose 5-phosphate <=> D-Ribulose 5-phosphate (R01056, EC 5.3.1.6). Catalysed by ribose 5-phosphate isomerase A: rpiA (LF296_09425).
(13) From the product of step 11: D-Xylulose 5-phosphate => D-Ribulose 5-phosphate. D-Ribulose 5-phosphate <=> D-Xylulose 5-phosphate (R01529, EC 5.1.3.1). Catalysed by ribulose-phosphate 3-epimerase: rpe (LF296_03795).
(14) D-Ribulose 5-phosphate => D-Ribulose 1,5-bisphosphate. Reaction R01523. No gene is listed for this step.

Further reactions
(S)-Malate <=> Pyruvate + CO2. (S)-Malate + NADP+ <=> Pyruvate + CO2 + NADPH + H+ (R00216, EC 1.1.1.40). Catalysed by malate dehydrogenase (oxaloacetate-decarboxylating)(NADP+): LF296_06270.

This pathway is Carbon fixation in photosynthetic organisms - Acinetobacter vivianii.
KEGG pathway aviv00710
Class: Metabolism > Energy metabolism

Modules complete in this genome
CAM (Crassulacean acid metabolism), dark (M00168)
